UDP-alpha-D-glucuronate biosynthesis in Streptomyces griseofuscus

Class: Nucleotide-sugar biosynthesis. Proteins placed by automatic annotation (unreviewed entries).

Sub-pathway: UDP-alpha-D-glucuronate from UDP-alpha-D-glucose
Step 1 of 1: UDP-glucose 6-dehydrogenase (EC 1.1.1.22). Genes: CQW44_33790 (A0A426RXG6)
  UDP-alpha-D-glucose + 2 NAD(+) + H2O = UDP-alpha-D-glucuronate + 2 NADH + 3 H(+) [RHEA:23596]
